A KEGG organism pathway
Organism: Bos javanicus (banteng) (Eukaryotes > Animals > Mammals > Artiodactyla)
Projected from a reference pathway through KEGG orthologs, so not all of it need apply to this organism.
Only part of this genome's gene assignments is listed here.

Interactions and regulation (reference wiring, genes placed by orthology):
* Key: -> activation, -| inhibition, => induced expression, =| repressed expression, --- binding, -+- dissociation, ..> indirect effect, -/- lost interaction, ... state change.
* VAMP1/VAMP2 -> the complex of SNAP23 + STX1A/STX1B/STX4
* VAMP4 -> the complex of SNAP23 + STX1A/STX1B/STX4
* VAMP4 -> the complex of STX16 + STX6
* YKT6 -> STX7
* BET1L/BET1 -> the complex of SEC22B + GOSR2 + STX5
* SEC22B -> the complex of BNIP1 + USE1 + STX18

Genes:
* STX1A (133238602): syntaxin 1A [K04560]
* STX1B (133238523): syntaxin-1B [K08486]
* STX7 (133254030): syntaxin 7 [K08488]
* STX16 (133259473): syntaxin 16 [K08489]
* STX5 (133241343): syntaxin 5 [K08490]
* STX17 (133252827): syntaxin 17 [K08491]
* STX18 (133249840): syntaxin 18 [K08492]
* GOSR1 (133231893): Golgi SNAP receptor complex member 1 [K08495]
* GOSR2 (133232589): Golgi SNAP receptor complex member 2 [K08496]
* BNIP1 (133233429): protein transport protein SEC20 [K08497]
* STX6 (133228059): syntaxin 6 [K08498]
* BET1L (133241697): blocked early in transport 1 [K08504]
* BET1 (133245835): blocked early in transport 1 [K08504]
* USE1 (133250443): unconventional SNARE in the endoplasmic reticulum protein 1 [K08507]
* SNAP23 (133256119): synaptosomal-associated protein 23 [K08508]
* SNAP29 (133229191): synaptosomal-associated protein 29 [K08509]
* VAMP1 (133248259): vesicle-associated membrane protein 1 [K08510]
* VAMP8 (133257152): vesicle-associated membrane protein 8 [K08512]
* VAMP4 (133227742): vesicle-associated membrane protein 4 [K08513]
* VAMP5 (133257151): vesicle-associated membrane protein 5 [K08514]
* VAMP7 (133242754): vesicle-associated membrane protein 7 [K08515]
* YKT6 (133246299): synaptobrevin homolog YKT6 [K08516]
* SEC22B (133242816): vesicle transport protein SEC22 [K08517]
* STX4 (133238521): syntaxin 4 [K13502]
* VAMP2 (133231415): vesicle-associated membrane protein 2 [K13504]

Name of this pathway: SNARE interactions in vesicular transport - Bos javanicus (banteng)
KEGG pathway bjv04130
Class: Genetic Information Processing > Folding, sorting and degradation
